EMBL GEMs Mizugakiibacter sediminis skMP5: Folate Metabolism
Organism: Mizugakiibacter sediminis skMP5
12 reactions and 7 genes.
The model file names no subsystems; reactions are grouped by the subsystem or pathway that their identifiers have in BiGG, VMH, KEGG or MetaCyc, so a group may be only a fragment of its pathway.

- 2-Amino-4-hydroxy-6-(erythro-1,2,3-trihydroxypropyl)dihydropteridine triphosphate + 3 H2O → Dihydroneopterin + 2 H+ + 3 Phosphate in the cytosol. Alkaline phosphatase  Dihydroneopterin (EC 3.1.3.1), encoded by WP_082306435.1.
- Glycolaldehyde + H2O + Nicotinamide adenine dinucleotide → Glycolate + 2 H+ + Nicotinamide adenine dinucleotide - reduced in the cytosol. Glycolaldehyde dehydrogenase (EC 1.2.1.21), no gene assigned.
- ATP + 2 Amino 4 hydroxy 6 hydroxymethyl 7 8 dihydropteridine → AMP + H+ + 2 Amino 4 hydroxy 6 hydroxymethyl 7 8 dihydropteridine diphosphate in the cytosol. 2-amino-4-hydroxy-6-hydroxymethyldihydropteridine diphosphokinase, no gene assigned.
- 4-Aminobenzoate + 2 Amino 4 hydroxy 6 hydroxymethyl 7 8 dihydropteridine diphosphate → Dihydropteroate + Diphosphate in the cytosol. Dihydropteroate synthase (EC 2.5.1.15), encoded by WP_062537166.1.
- 5,10-Methylenetetrahydrofolate + Nicotinamide adenine dinucleotide phosphate ⇌ 5,10-Methenyltetrahydrofolate + Nicotinamide adenine dinucleotide phosphate - reduced in the cytosol. Methylenetetrahydrofolate dehydrogenase (NADP) (EC 1.5.1.5), encoded by WP_062537521.1.
- H2O + 5,10-Methenyltetrahydrofolate ⇌ 10-Formyltetrahydrofolate + H+ in the cytosol. Methenyltetrahydrofolate cyclohydrolase (EC 3.5.4.9), encoded by WP_062537521.1.
- H2O + 5,10-Methenyltetrahydrofolate → 5-Formyltetrahydrofolate + H+ in the cytosol. Tetrahydrofolate aminomethyltransferase (EC 2.1.2.10), encoded by WP_062537697.1.
- 5-Formyltetrahydrofolate + H+ → H2O + 5,10-Methenyltetrahydrofolate in the cytosol. Aminomethyltransferase (EC 2.1.2.10), encoded by WP_062536577.1.
- 5-Formyltetrahydrofolate + ATP → ADP + 5,10-Methenyltetrahydrofolate + Phosphate in the cytosol. 5 formethyltetrahydrofolate cyclo ligase (EC 6.3.3.2), encoded by WP_062536577.1.
- 2 H+ + 5,10-Methylenetetrahydrofolate + Nicotinamide adenine dinucleotide phosphate - reduced → 5-Methyltetrahydrofolate + Nicotinamide adenine dinucleotide phosphate in the cytosol. 5 10 methylenetetrahydrofolatereductase  NADPH (EC 1.5.1.20), encoded by WP_062534563.1.
- 7,8-Dihydrofolate + Nicotinamide adenine dinucleotide phosphate ⇌ Nicotinamide adenine dinucleotide phosphate - reduced + Folate in the cytosol. Dihydrofolate reductase, encoded by WP_062534992.1.
- Nicotinamide adenine dinucleotide phosphate - reduced + Folate → 7,8-Dihydrofolate + Nicotinamide adenine dinucleotide phosphate in the cytosol. Folate reductase (EC 1.5.1.3), encoded by WP_062534992.1.

Genes: WP_082306435.1, WP_062534992.1, WP_062537166.1, WP_062536577.1, WP_062537521.1, WP_062534563.1, WP_062537697.1